One subsystem of Psychrobacter_glaciei_A18_bc62__testmultiplegenomes_RAST_fbamodel_SEED_model (TheMEMOLab/SalmonMicrobialGenomeAtlas_SMGA), a genome-scale metabolic model of Psychrobacter glaciei: 15 reactions and 16 genes.
The model file names no subsystems; reactions are grouped by the subsystem or pathway that their identifiers have in BiGG, VMH, KEGG or MetaCyc, so a group may be only a fragment of its pathway.

1. acetyl CoA L serine O acetyltransferase, EC 2.3.1.30
   Acetyl-CoA + L-Serine → CoA + O-Acetyl-L-serine  (cytosol_0)
   Genes: Psychrobacter_glaciei_A18_bc62__testmultiplegenomes.RAST.CDS.1321

2. O3 acetyl L serine hydrogen sulfide 2 amino 2 carboxyethyltransferase, EC 2.5.1.47, 2.5.1.65
   H2S + O-Acetyl-L-serine → Acetate + L-Cysteine  (cytosol_0)
   Genes: Psychrobacter_glaciei_A18_bc62__testmultiplegenomes.RAST.CDS.2220

3. O3-Acetyl-L-serine acetate-lyase (adding hydrogen sulfide), EC 2.5.1.47, 2.5.1.48
   H2S2O3 + O-Acetyl-L-serine ⇌ Acetate + H+ + S-sulfocysteine  (cytosol_0)
   Genes: Psychrobacter_glaciei_A18_bc62__testmultiplegenomes.RAST.CDS.2220

4. L-Cysteine:2-oxoglutarate aminotransferase, EC 2.6.1.1, 2.6.1.3
   2-Oxoglutarate + L-Cysteine ⇌ L-Glutamate + Mercaptopyruvate  (cytosol_0)
   Genes: Psychrobacter_glaciei_A18_bc62__testmultiplegenomes.RAST.CDS.955 or Psychrobacter_glaciei_A18_bc62__testmultiplegenomes.RAST.CDS.593

5. O Succinyl L homoserine succinate lyase adding cysteine, EC 2.5.1.48, 4.2.99.9
   L-Cysteine + O-Succinyl-L-homoserine ⇌ Succinate + H+ + (2R)-2-azaniumyl-4-{[(2R)-2-azaniumyl-2-carboxylatoethyl]sulfanyl}butanoate  (cytosol_0)
   Genes: Psychrobacter_glaciei_A18_bc62__testmultiplegenomes.RAST.CDS.1616 or Psychrobacter_glaciei_A18_bc62__testmultiplegenomes.RAST.CDS.64

6. S methyl 5 thioadenosine phosphate S methyl 5 thio alpha D ribosyl transferase, EC 2.4.2.28
   Phosphate + 5-Methylthioadenosine ⇌ Adenine + methylthioribose-1-phosphate  (cytosol_0)
   Genes: Psychrobacter_glaciei_A18_bc62__testmultiplegenomes.RAST.CDS.1675

7. O4 succinyl L homoserine hydrogen sulfide S 3 amino 3 carboxypropyltransferase, EC 2.5.1.-, 2.5.1.48
   H2S + O-Succinyl-L-homoserine → Succinate + Homocysteine  (cytosol_0)
   Genes: Psychrobacter_glaciei_A18_bc62__testmultiplegenomes.RAST.CDS.1616 or Psychrobacter_glaciei_A18_bc62__testmultiplegenomes.RAST.CDS.64

8. 5 Methyltetrahydropteroyltri L glutamate L homocysteine S methyltransferase, EC 2.1.1.14
   Homocysteine + 5-Methyltetrahydropteroyltri-L-glutamate ⇌ L-Methionine + Tetrahydropteroyltri-L-glutamate  (cytosol_0)
   Genes: Psychrobacter_glaciei_A18_bc62__testmultiplegenomes.RAST.CDS.922 or Psychrobacter_glaciei_A18_bc62__testmultiplegenomes.RAST.CDS.921

9. ATP L methionine S adenosyltransferase, EC 2.5.1.6
   H2O + ATP + L-Methionine → Phosphate + PPi + S-Adenosyl-L-methionine + H+  (cytosol_0)
   Genes: Psychrobacter_glaciei_A18_bc62__testmultiplegenomes.RAST.CDS.713

10. L-methionine:oxidized-thioredoxin S-oxidoreductase, EC 1.8.4.13, 1.8.4.14
   H2O + L-Methionine + trdox ⇌ L-Methionine S-oxide + trdrd  (cytosol_0)
   Genes: Psychrobacter_glaciei_A18_bc62__testmultiplegenomes.RAST.CDS.1019 or Psychrobacter_glaciei_A18_bc62__testmultiplegenomes.RAST.CDS.20

11. O acetyl L homoserine acetate lyase L homocysteine forming
   H2S2O3 + O-Acetyl-L-homoserine + trdrd → Acetate + H+ + Sulfite + Homocysteine + trdox  (cytosol_0)
   Genes: Psychrobacter_glaciei_A18_bc62__testmultiplegenomes.RAST.CDS.1616 or Psychrobacter_glaciei_A18_bc62__testmultiplegenomes.RAST.CDS.64

12. 5-Methyltetrahydrofolate:L-homocysteine S-methyltransferase, EC 2.1.1.13
   Homocysteine + 5-Methyltetrahydrofolate ⇌ L-Methionine + Tetrahydrofolate  (cytosol_0)
   Genes: Psychrobacter_glaciei_A18_bc62__testmultiplegenomes.RAST.CDS.2125 or Psychrobacter_glaciei_A18_bc62__testmultiplegenomes.RAST.CDS.2124

13. S-Adenosyl-L-homocysteine hydrolase, EC 3.3.1.1
   H2O + S-Adenosyl-homocysteine ⇌ Homocysteine + Adenosine  (cytosol_0)
   Genes: Psychrobacter_glaciei_A18_bc62__testmultiplegenomes.RAST.CDS.996

14. Acetyl-CoA:L-homoserine O-acetyltransferase, EC 2.3.1.31
   Acetyl-CoA + L-Homoserine → CoA + O-Acetyl-L-homoserine  (cytosol_0)
   Genes: Psychrobacter_glaciei_A18_bc62__testmultiplegenomes.RAST.CDS.2183

15. O acetyl L homoserine hydrogen sulfide S 3 amino 3 carboxypropyltransferase, EC 2.5.1.49, 4.2.99.10
   H2S + O-Acetyl-L-homoserine → Acetate + Homocysteine  (cytosol_0)
   Genes: Psychrobacter_glaciei_A18_bc62__testmultiplegenomes.RAST.CDS.1616 or Psychrobacter_glaciei_A18_bc62__testmultiplegenomes.RAST.CDS.64

Subsystem: Cysteine and methionine metabolism